sphingosine and sphingosine-1-phosphate metabolism in Roseitalea porphyridii
Subsystem of Roseitalea-porphyridii (paromita98/RECONSTRUCTION-OF-GENOME-SCALE-METABOLIC-MODEL), a genome-scale metabolic model of Roseitalea porphyridii. It holds 63 reactions and 22 genes.

- H2O + NADP + 2,5-Dioxopentanoate <-> 2 H+ + 2-Oxoglutarate + NADPH in the cytosol. 2,5-dioxopentanoate:NADP+ 5-oxidoreductase (EC 1.2.1.3, 1.1.1.70), encoded by NZ_CP036532_1_1265319_1264015 or NZ_CP036532_1_2038252_2039673 or NZ_CP036532_1_2249264_2247795 or NZ_CP036532_1_2904994_2906442 or NZ_CP036532_1_3110084_3108684 or NZ_CP036532_1_3247791_3246301 or NZ_CP036532_1_3283739_3282312 or NZ_CP036532_1_577726_579150 or NZ_CP036532_1_674118_675515 or NZ_CP036532_1_830655_829297. KEGG R00264; MetaNetX MNXR106443.
- H2O + NAD + Acetaldehyde -> 2 H+ + NADH + Acetate in the cytosol. Acetaldehyde:NAD+ oxidoreductase (EC 1.2.1.3, 1.1.1.70), encoded by NZ_CP036532_1_1265328_1263973 or NZ_CP036532_1_2038273_2039709 or NZ_CP036532_1_2249264_2247795 or NZ_CP036532_1_2904994_2906442 or NZ_CP036532_1_3110084_3108684 or NZ_CP036532_1_3247791_3246301 or NZ_CP036532_1_3283718_3282306 or NZ_CP036532_1_577735_579153 or NZ_CP036532_1_674118_675515. KEGG R00710; MetaNetX MNXR95749.
- 2 H+ + NADH + beta-Alanine <-> H2O + NAD + 3-Aminopropanal in the cytosol. 3-aminopropanal:NAD+ oxidoreductase (EC 1.2.1.3, 1.1.1.70), encoded by NZ_CP036532_1_1265328_1263973 or NZ_CP036532_1_2038273_2039709 or NZ_CP036532_1_2249264_2247795 or NZ_CP036532_1_2904994_2906442 or NZ_CP036532_1_3110084_3108684 or NZ_CP036532_1_3247791_3246301 or NZ_CP036532_1_3283718_3282306 or NZ_CP036532_1_577735_579153 or NZ_CP036532_1_674118_675515. KEGG R00904; MetaNetX MNXR95748.
- ATP + CoA + Butyrate -> PPi + H+ + AMP + Butyryl-CoA in the cytosol. Butanoate:CoA ligase (AMP-forming) (EC 6.2.1.3), no gene assigned. KEGG R01176; MetaNetX MNXR106852.
- H+ + NADPH + (2E)-Hexadecenoyl-CoA -> NADP + Palmitoyl-CoA in the cytosol. hexadecanoyl-CoA:NADP+ trans-2-oxidoreductase (EC 1.3.1.38), no gene assigned. KEGG R01278; MetaNetX MNXR95375.
- ATP + CoA + Palmitate -> PPi + H+ + AMP + Palmitoyl-CoA in the cytosol. Palmitate:CoA ligase (AMP-forming) (EC 6.2.1.3), no gene assigned. KEGG R01280; MetaNetX MNXR99153.
- H2O + NAD + D-Glyceraldehyde -> 2 H+ + NADH + Glycerate in the cytosol. D-Glyceraldehyde:NAD+ oxidoreductase (EC 1.2.1.3, 1.1.1.70), encoded by NZ_CP036532_1_1265319_1264015 or NZ_CP036532_1_2038252_2039673 or NZ_CP036532_1_2249264_2247795 or NZ_CP036532_1_2904994_2906442 or NZ_CP036532_1_3110084_3108684 or NZ_CP036532_1_3247791_3246301 or NZ_CP036532_1_3283739_3282312 or NZ_CP036532_1_577735_579153 or NZ_CP036532_1_674118_675515. KEGG R01752; MetaNetX MNXR100310.
- H2O + NADP + 4-Aminobutanal -> 2 H+ + NADPH + GABA in the cytosol. 4-Aminobutyraldehyde:NAD+ oxidoreductase (EC 1.2.1.3, 1.1.1.70), encoded by NZ_CP036532_1_1265319_1264015 or NZ_CP036532_1_2038252_2039673 or NZ_CP036532_1_2249264_2247795 or NZ_CP036532_1_2904994_2906442 or NZ_CP036532_1_3110084_3108684 or NZ_CP036532_1_3247791_3246301 or NZ_CP036532_1_3283739_3282312 or NZ_CP036532_1_577735_579153 or NZ_CP036532_1_674118_675515. KEGG R01986; MetaNetX MNXR94991.
- H+ + NADPH + 2-trans-Hexadecenal -> NADP + Hexadecanal in the cytosol. hexadecanal:NADP+ delta2-oxidoreductase (EC 1.3.1.27), encoded by NZ_CP036532_1_1141446_1142600 or NZ_CP036532_1_1721121_1722095 or NZ_CP036532_1_2683469_2682297 or NZ_CP036532_1_3115851_3114154 or NZ_CP036532_1_47998_46742 or NZ_CP036532_1_655751_657040. KEGG R02463; MetaNetX MNXR107525.
- H2O + NAD + 4-Aminobutanal -> 2 H+ + NADH + GABA in the cytosol. 4-aminobutanal:NAD+ 1-oxidoreductase (EC 1.2.1.3, 1.1.1.70), encoded by NZ_CP036532_1_1265319_1264015 or NZ_CP036532_1_2038252_2039673 or NZ_CP036532_1_2249264_2247795 or NZ_CP036532_1_2904994_2906442 or NZ_CP036532_1_3110084_3108684 or NZ_CP036532_1_3247791_3246301 or NZ_CP036532_1_3283739_3282312 or NZ_CP036532_1_577735_579153 or NZ_CP036532_1_674118_675515. KEGG R02549; MetaNetX MNXR95191.
- H2O + NAD + Indoleacetaldehyde <-> 2 H+ + NADH + Indoleacetate in the cytosol. Indole-3-acetaldehyde:NAD+ oxidoreductase (EC 1.2.1.3, 1.1.1.70), encoded by NZ_CP036532_1_1265319_1264015 or NZ_CP036532_1_2038252_2039673 or NZ_CP036532_1_2249264_2247795 or NZ_CP036532_1_2904994_2906442 or NZ_CP036532_1_3110084_3108684 or NZ_CP036532_1_3247791_3246301 or NZ_CP036532_1_3283739_3282312 or NZ_CP036532_1_577735_579153 or NZ_CP036532_1_674118_675515. KEGG R02678; MetaNetX MNXR95744.
- H2O + NAD + 2-Propyn-1-al <-> 2 H+ + NADH + Propynoate in the cytosol. 2-Propyn-1-al:NAD+ oxidoreductase (EC 1.2.1.3, 1.1.1.70), encoded by NZ_CP036532_1_1265319_1264015 or NZ_CP036532_1_2038252_2039673 or NZ_CP036532_1_2249264_2247795 or NZ_CP036532_1_2904994_2906442 or NZ_CP036532_1_3110084_3108684 or NZ_CP036532_1_3247791_3246301 or NZ_CP036532_1_3283739_3282312 or NZ_CP036532_1_577735_579153 or NZ_CP036532_1_674118_675515. KEGG R02940; MetaNetX MNXR107839.
- 2 H2O + NAD + Glucurone -> 3 H+ + NADH + D-Glucarate in the cytosol. D-Glucuronolactone:NAD+ oxidoreductase (EC 1.2.1.3, 1.1.1.70), encoded by NZ_CP036532_1_1265319_1264015 or NZ_CP036532_1_2038252_2039673 or NZ_CP036532_1_2249264_2247795 or NZ_CP036532_1_2904994_2906442 or NZ_CP036532_1_3110084_3108684 or NZ_CP036532_1_3247791_3246301 or NZ_CP036532_1_3283739_3282312 or NZ_CP036532_1_577735_579153 or NZ_CP036532_1_674118_675515. KEGG R02957; MetaNetX MNXR95753.
- H2O + NAD + 4-Trimethylammoniobutanal <-> 2 H+ + NADH + gamma-butyrobetaine in the cytosol. 4-Trimethylammoniobutanal:NAD+ 1-oxidoreductase (EC 1.2.1.47), encoded by NZ_CP036532_1_1265301_1263973 or NZ_CP036532_1_2038252_2039673 or NZ_CP036532_1_2249264_2247795 or NZ_CP036532_1_2904994_2906442 or NZ_CP036532_1_3110084_3108684 or NZ_CP036532_1_3247791_3246301 or NZ_CP036532_1_3283718_3282306 or NZ_CP036532_1_577735_579153 or NZ_CP036532_1_674118_675515 or NZ_CP036532_1_830646_829276. KEGG R03283; MetaNetX MNXR108074.
- H2O + NAD + Protocatechuatealdehyde <-> 2 H+ + NADH + Homoprotocatechuate in the cytosol. 3,4-Dihydroxyphenylacetaldehyde:NAD+ oxidoreductase (EC 1.2.1.3, 1.1.1.70), encoded by NZ_CP036532_1_1265328_1263973 or NZ_CP036532_1_2038273_2039709 or NZ_CP036532_1_2249264_2247795 or NZ_CP036532_1_2904994_2906442 or NZ_CP036532_1_3110084_3108684 or NZ_CP036532_1_3247791_3246301 or NZ_CP036532_1_3283739_3282312 or NZ_CP036532_1_577726_579150 or NZ_CP036532_1_674118_675515. KEGG R03300; MetaNetX MNXR94831.
- H+ + NADPH + (2E)-Octenoyl-CoA -> NADP + Octanoyl-CoA in the cytosol. trans-Oct-2-enoyl-CoA reductase (EC 1.3.1.38), no gene assigned. KEGG R03776; MetaNetX MNXR95371.
- H+ + NADPH + (2E)-Dodecenoyl-CoA -> NADP + Lauroyl-CoA in the cytosol. trans-Dodec-2-enoyl-CoA reductase (EC 1.3.1.38), no gene assigned. KEGG R03856; MetaNetX MNXR95373.
- H2O + NAD + 3-Oxo-2-methylpropanoate <-> 2 H+ + NADH + Methylmalonate in the cytosol. (S)-Methylmalonate semialdehyde:NAD+ oxidoreductase (EC 1.2.1.3, 1.1.1.70), encoded by NZ_CP036532_1_1265319_1264015 or NZ_CP036532_1_2038252_2039673 or NZ_CP036532_1_2249264_2247795 or NZ_CP036532_1_2904994_2906442 or NZ_CP036532_1_3110084_3108684 or NZ_CP036532_1_3247791_3246301 or NZ_CP036532_1_3283739_3282312 or NZ_CP036532_1_577735_579153 or NZ_CP036532_1_674118_675515.
- H+ + NADPH + (2E)-Tetradecenoyl-CoA -> NADP + Myristoyl-CoA in the cytosol. trans-Tetradec-2-enoyl-CoA reductase (EC 1.3.1.38), no gene assigned. KEGG R03989; MetaNetX MNXR95374.
- H2O + NAD + Imidazole acetaldehyde <-> 2 H+ + NADH + 4-Imidazoleacetate in the cytosol. Imidazole acetaldehyde:NAD+ oxidoreductase (EC 1.2.1.3, 1.1.1.70), encoded by NZ_CP036532_1_1265319_1264015 or NZ_CP036532_1_2038252_2039673 or NZ_CP036532_1_2249264_2247795 or NZ_CP036532_1_2904994_2906442 or NZ_CP036532_1_3110084_3108684 or NZ_CP036532_1_3247791_3246301 or NZ_CP036532_1_3283739_3282312 or NZ_CP036532_1_577735_579153 or NZ_CP036532_1_674118_675515. KEGG R04065; MetaNetX MNXR95745.
- H2O + NAD + 3alpha,7alpha-Dihydroxy-5beta-cholestan-26-al <-> 2 H+ + NADH + 3alpha,7alpha-Dihydroxy-5beta-cholestanate in the cytosol. 3alpha,7alpha-Dihydroxy-5beta-cholestan-26-al:NAD+ oxidoreductase (EC 1.2.1.3, 1.1.1.70), encoded by NZ_CP036532_1_1265319_1264015 or NZ_CP036532_1_2038252_2039673 or NZ_CP036532_1_2249264_2247795 or NZ_CP036532_1_2904994_2906442 or NZ_CP036532_1_3110084_3108684 or NZ_CP036532_1_3247791_3246301 or NZ_CP036532_1_3283739_3282312 or NZ_CP036532_1_577735_579153 or NZ_CP036532_1_674118_675515. KEGG R04506; MetaNetX MNXR108934.
- H+ + NADPH + (2E)-Decenoyl-CoA -> NADP + Decanoyl-CoA in the cytosol. trans-Dec-2-enoyl-CoA reductase (EC 1.3.1.38), no gene assigned. KEGG R04753; MetaNetX MNXR109094.
- H2O + NAD + 3,4-Dihydroxymandelaldehyde <-> 2 H+ + NADH + Dihydroxymandelic acid in the cytosol. 3,4-Dihydroxymandelaldehyde:NAD+ oxidoreductase (EC 1.2.1.3, 1.1.1.70), encoded by NZ_CP036532_1_1265328_1263973 or NZ_CP036532_1_2038273_2039709 or NZ_CP036532_1_2249264_2247795 or NZ_CP036532_1_2904994_2906442 or NZ_CP036532_1_3110084_3108684 or NZ_CP036532_1_3247791_3246301 or NZ_CP036532_1_3283718_3282306 or NZ_CP036532_1_577735_579153 or NZ_CP036532_1_674118_675515. KEGG R04882; MetaNetX MNXR109188.
- H2O + NAD + 3-Methoxy-4-hydroxyphenylglycolaldehyde <-> 2 H+ + NADH + Vanillylmandelic acid in the cytosol. 3-Methoxy-4-hydroxyphenylglycolaldehyde:NAD+ oxidoreductase (EC 1.2.1.3, 1.1.1.70), encoded by NZ_CP036532_1_1265328_1263973 or NZ_CP036532_1_2038273_2039709 or NZ_CP036532_1_2249264_2247795 or NZ_CP036532_1_2904994_2906442 or NZ_CP036532_1_3110084_3108684 or NZ_CP036532_1_3247791_3246301 or NZ_CP036532_1_3283718_3282306 or NZ_CP036532_1_577735_579153 or NZ_CP036532_1_674118_675515. KEGG R04891; MetaNetX MNXR109196.
- H2O + NAD + 5-Hydroxyindoleacetaldehyde <-> 2 H+ + NADH + 5-Hydroxyindoleacetate in the cytosol. 5-Hydroxyindoleacetaldehyde:NAD+ oxidoreductase (EC 1.2.1.3, 1.1.1.70), encoded by NZ_CP036532_1_1265319_1264015 or NZ_CP036532_1_2038252_2039673 or NZ_CP036532_1_2249264_2247795 or NZ_CP036532_1_2904994_2906442 or NZ_CP036532_1_3110084_3108684 or NZ_CP036532_1_3247791_3246301 or NZ_CP036532_1_3283739_3282312 or NZ_CP036532_1_577735_579153 or NZ_CP036532_1_674118_675515. KEGG R04903; MetaNetX MNXR109205.
- H2O + NAD + N4-Acetylaminobutanal <-> 2 H+ + NADH + 4-Acetamidobutanoate in the cytosol. N4-Acetylaminobutanal:NAD+ oxidoreductase (EC 1.2.1.3, 1.1.1.70), encoded by NZ_CP036532_1_1265319_1264015 or NZ_CP036532_1_2038252_2039673 or NZ_CP036532_1_2249264_2247795 or NZ_CP036532_1_2904994_2906442 or NZ_CP036532_1_3110084_3108684 or NZ_CP036532_1_3247791_3246301 or NZ_CP036532_1_3283739_3282312 or NZ_CP036532_1_577735_579153 or NZ_CP036532_1_674118_675515. KEGG R05050; MetaNetX MNXR101805.
- H2O + NAD + 2-Chloroethanal <-> 2 H+ + NADH + Chloroacetic acid in the cytosol. Chloroacetaldehyde:NAD+ oxidoreductase (EC 1.2.1.3, 1.1.1.70), encoded by NZ_CP036532_1_1265319_1264015 or NZ_CP036532_1_2038252_2039673 or NZ_CP036532_1_2249264_2247795 or NZ_CP036532_1_2904994_2906442 or NZ_CP036532_1_3110084_3108684 or NZ_CP036532_1_3247791_3246301 or NZ_CP036532_1_3283739_3282312 or NZ_CP036532_1_577735_579153 or NZ_CP036532_1_674118_675515. KEGG R05286; MetaNetX MNXR109457.
- H2O + NAD + Perillaldehyde <-> 2 H+ + NADH + Perillic acid in the cytosol. Aldehyde:NAD+ oxidoreductase (EC 1.2.1.3, 1.1.1.70), encoded by NZ_CP036532_1_1265319_1264015 or NZ_CP036532_1_2038252_2039673 or NZ_CP036532_1_2249264_2247795 or NZ_CP036532_1_2904994_2906442 or NZ_CP036532_1_3110084_3108684 or NZ_CP036532_1_3247791_3246301 or NZ_CP036532_1_3283739_3282312 or NZ_CP036532_1_577735_579153 or NZ_CP036532_1_674118_675515. KEGG R06366; MetaNetX MNXR110183.
- H+ + NADPH + (2E)-Hexenoyl-CoA -> NADP + Hexanoyl-CoA in the cytosol. trans-Hex-2-enoyl-CoA reductase (EC 1.3.1.38), no gene assigned. KEGG R06985; MetaNetX MNXR110699.
- ATP + CoA + fa1 -> PPi + AMP + fa1coa in the cytosol. FACOAL140(ISO) (EC 6.2.1.3), no gene assigned.
- ATP + CoA + fa4 -> PPi + AMP + fa4coa in the cytosol. FACOAL150(anteiso) (EC 6.2.1.3), no gene assigned.
- ATP + CoA + fa3 -> PPi + AMP + fa3coa in the cytosol. FACOAL150(ISO) (EC 6.2.1.3), no gene assigned.
- ATP + CoA + fa6 -> PPi + AMP + fa6coa in the cytosol. FACOAL160(ISO) (EC 6.2.1.3), no gene assigned.
- ATP + CoA + fa12 -> PPi + AMP + fa12coa in the cytosol. FACOAL170(anteiso) (EC 6.2.1.3), no gene assigned.
- ATP + CoA + fa11 -> PPi + AMP + fa11coa in the cytosol. FACOAL170(ISO) (EC 6.2.1.3), no gene assigned.
- ATP + CoA + Myristic acid -> PPi + H+ + AMP + Myristoyl-CoA in the cytosol. acyl-coenzyme A ligase (EC 6.2.1.3), no gene assigned.
- ATP [cytosol] + CoA [cytosol] + H+ [extracellular space] + Decanoate [extracellular space] -> PPi [cytosol] + 2 H+ [cytosol] + AMP [cytosol] + Decanoyl-CoA [cytosol]. fatty-acid-CoA ligase (decanoate transport via vectoral Co-A coupling) (EC 6.2.1.3), no gene assigned.
- ATP [cytosol] + CoA [cytosol] + H+ [extracellular space] + ddca [extracellular space] -> PPi [cytosol] + 2 H+ [cytosol] + AMP [cytosol] + Lauroyl-CoA [cytosol]. fatty-acid-CoA ligase (dodecanoate transport via vectoral Co-A coupling) (EC 6.2.1.3), no gene assigned.
- ATP [cytosol] + CoA [cytosol] + H+ [extracellular space] + Myristic acid [extracellular space] -> PPi [cytosol] + 2 H+ [cytosol] + AMP [cytosol] + Myristoyl-CoA [cytosol]. fatty-acid-CoA ligase (tetradecanoate transport via vectoral Co-A coupling) (EC 6.2.1.3), no gene assigned.
- ATP [cytosol] + CoA [cytosol] + H+ [extracellular space] + tetradecenoate [extracellular space] -> PPi [cytosol] + H+ [cytosol] + AMP [cytosol] + Tetradecenoyl-CoA [cytosol]. fatty-acid-CoA ligase (tetradecenoate transport via vectoral Co-A coupling) (EC 6.2.1.3), no gene assigned.
- ATP [cytosol] + CoA [cytosol] + H+ [extracellular space] + Palmitate [extracellular space] -> PPi [cytosol] + 2 H+ [cytosol] + AMP [cytosol] + Palmitoyl-CoA [cytosol]. fatty-acid-CoA ligase (hexadecanoate transport via vectoral Co-A coupling) (EC 6.2.1.3), no gene assigned.
- ATP [cytosol] + CoA [cytosol] + H+ [extracellular space] + hexadecenoate [extracellular space] -> PPi [cytosol] + H+ [cytosol] + AMP [cytosol] + Hexadecenoyl-CoA [cytosol]. fatty-acid-CoA ligase (hexadecenoate transport via vectoral Co-A coupling) (EC 6.2.1.3), no gene assigned.
- ATP [cytosol] + CoA [cytosol] + H+ [extracellular space] + ocdca [extracellular space] -> PPi [cytosol] + 2 H+ [cytosol] + AMP [cytosol] + strcoa [cytosol]. fatty-acid-CoA ligase (octadecanoate transport via vectoral Co-A coupling) (EC 6.2.1.3), no gene assigned.
- ATP [cytosol] + CoA [cytosol] + H+ [extracellular space] + octadecenoate [extracellular space] -> PPi [cytosol] + H+ [cytosol] + AMP [cytosol] + Octadecenoyl-CoA [cytosol]. fatty-acid-CoA ligase (octadecenoate transport via vectoral Co-A coupling) (EC 6.2.1.3), no gene assigned.
- ATP [cytosol] + CoA [cytosol] + H+ [extracellular space] + Hexanoate [extracellular space] -> PPi [cytosol] + 2 H+ [cytosol] + AMP [cytosol] + Hexanoyl-CoA [cytosol]. fatty-acid-CoA ligase (hexanoate transport via vectoral Co-A coupling) (EC 6.2.1.3), no gene assigned.
- ATP [cytosol] + CoA [cytosol] + H+ [extracellular space] + octanoate [extracellular space] -> PPi [cytosol] + 2 H+ [cytosol] + AMP [cytosol] + Octanoyl-CoA [cytosol]. fatty-acid-CoA ligase (octanoate transport via vectoral Co-A coupling) (EC 6.2.1.3), no gene assigned.
- ATP + CoA + octadecynoate -> PPi + AMP + Octadecynoyl-CoA in the cytosol. fatty-acid--CoA ligase (octadecynoate) (EC 6.2.1.3), no gene assigned.
- ATP + CoA + ocdca -> PPi + H+ + AMP + strcoa in the cytosol. acyl-coenzyme A ligase (EC 6.2.1.3), no gene assigned. MetaNetX MNXR99164.
- ATP + CoA + ddca -> PPi + H+ + AMP + Lauroyl-CoA in the cytosol. acyl-coenzyme A ligase (EC 6.2.1.3), no gene assigned. MetaNetX MNXR120051.
- ATP + CoA + Decanoate -> PPi + H+ + AMP + Decanoyl-CoA in the cytosol. fatty-acid--CoA ligase (decanoate), peroxisomal (EC 6.2.1.3), no gene assigned. MetaNetX MNXR118203.
- H2O + NAD + octanal <-> 2 H+ + NADH + octanoate in the cytosol. 1-octanal dehydrogenase (NAD+) (EC 1.2.1.3, 1.1.1.70), encoded by NZ_CP036532_1_1265319_1264015 or NZ_CP036532_1_2038252_2039673 or NZ_CP036532_1_2249264_2247795 or NZ_CP036532_1_2904994_2906442 or NZ_CP036532_1_3110084_3108684 or NZ_CP036532_1_3247791_3246301 or NZ_CP036532_1_3283739_3282312 or NZ_CP036532_1_577735_579153 or NZ_CP036532_1_674118_675515. MetaNetX MNXR95760.
- ATP + CoA + octanoate -> PPi + H+ + AMP + Octanoyl-CoA in the cytosol. octanoyl-CoA ligase (EC 6.2.1.3), no gene assigned. MetaNetX MNXR99205.
- H2O + NAD + 1-Octanal <-> 2 H+ + NADH + octanoate in the cytosol. fatty aldehyde dehydrogenase (EC 1.2.1.3, 1.1.1.70), encoded by NZ_CP036532_1_1265319_1264015 or NZ_CP036532_1_2038252_2039673 or NZ_CP036532_1_2249264_2247795 or NZ_CP036532_1_2904994_2906442 or NZ_CP036532_1_3110084_3108684 or NZ_CP036532_1_3247791_3246301 or NZ_CP036532_1_3283739_3282312 or NZ_CP036532_1_577735_579153 or NZ_CP036532_1_674118_675515.
- ATP + CoA + Fatty acid (Iso-C16:1) <-> PPi + H+ + AMP + Iso-C16:1 CoA in the cytosol. fatty-acid--CoA ligase (Iso-C16:1) (EC 6.2.1.3), no gene assigned.
- ATP + CoA + Fatty acid (Anteiso-C17:1) <-> PPi + H+ + AMP + Anteiso-C17:1 CoA in the cytosol. fatty-acid--CoA ligase (anteiso-C17:1) (EC 6.2.1.3), no gene assigned.
- ATP + CoA + Fatty acid (Iso-C17:1) <-> PPi + H+ + AMP + Iso-C17:1 CoA in the cytosol. fatty-acid--CoA ligase (Iso-C17:1) (EC 6.2.1.3), no gene assigned.
- ATP + CoA + fa1 -> PPi + AMP + Iso-C14:0 CoA in the cytosol. fatty-acid--CoA ligase (Iso-C14:0) (EC 6.2.1.3), no gene assigned.
- ATP + CoA + fa4 -> PPi + AMP + Anteiso-C15:0 CoA in the cytosol. fatty-acid--CoA ligase (anteiso-C15:0) (EC 6.2.1.3), no gene assigned.
- ATP + CoA + fa3 -> PPi + AMP + Iso-C15:0 CoA in the cytosol. fatty-acid--CoA ligase (Iso-C15:0) (EC 6.2.1.3), no gene assigned.
- ATP + CoA + fa6 -> PPi + AMP + Iso-C16:0 CoA in the cytosol. fatty-acid--CoA ligase (Iso-C16:0) (EC 6.2.1.3), no gene assigned.
- ATP + CoA + fa11 -> PPi + AMP + Iso-C17:0 CoA in the cytosol. fatty-acid--CoA ligase (Iso-C17:0) (EC 6.2.1.3), no gene assigned.
- ATP + CoA + Oleate -> PPi + H+ + AMP + cis-octadec-9-enoyl-coa in the cytosol. acyl coa transferase (c18:1(c9)) (EC 6.2.1.3), no gene assigned. MetaNetX MNXR122919.
- H2O + NAD + 3-Butyn-1-al <-> 2 H+ + NADH + 3-Butynoate in the cytosol. 3-Butyn-1-al:NAD+ oxidoreductase (EC 1.2.1.3, 1.1.1.70), encoded by NZ_CP036532_1_1265319_1264015 or NZ_CP036532_1_2038252_2039673 or NZ_CP036532_1_2249264_2247795 or NZ_CP036532_1_2904994_2906442 or NZ_CP036532_1_3110084_3108684 or NZ_CP036532_1_3247791_3246301 or NZ_CP036532_1_3283739_3282312 or NZ_CP036532_1_577735_579153 or NZ_CP036532_1_674118_675515.